Pentose phosphate pathway in Komagataella phaffii GS115

Class: Carbohydrate degradation. Proteins placed by automatic annotation (unreviewed entries).

Sub-pathway: D-ribose 5-phosphate from D-ribulose 5-phosphate (non-oxidative stage)
Step 1 of 1: ribose-5-phosphate isomerase (EC 5.3.1.6). Genes: PAS_chr4_0212 (C4R763), PAS_chr4_0213 (C4R764)
  aldehydo-D-ribose 5-phosphate = D-ribulose 5-phosphate [RHEA:14657]

Sub-pathway: D-glyceraldehyde 3-phosphate and beta-D-fructose 6-phosphate from D-ribose 5-phosphate and D-xylulose 5-phosphate (non-oxidative stage)
Step 2 of 3: transaldolase (EC 2.2.1.2). Genes: PAS_chr2-2_0338 (C4R244), PAS_chr2-2_0337 (C4R245)
  D-sedoheptulose 7-phosphate + D-glyceraldehyde 3-phosphate = D-erythrose 4-phosphate + beta-D-fructose 6-phosphate [RHEA:17053]

Sub-pathway: D-ribulose 5-phosphate from D-glucose 6-phosphate (oxidative stage)
Step 1 of 3: glucose-6-phosphate dehydrogenase (NADP(+)) (EC 1.1.1.49); glucose-6-phosphate dehydrogenase [NAD(P)(+)] (EC 1.1.1.363). Genes: PAS_chr2-1_0308 (C4R099)
  D-glucose 6-phosphate + NADP(+) = 6-phospho-D-glucono-1,5-lactone + NADPH + H(+) [RHEA:15841]
Step 3 of 3: phosphogluconate dehydrogenase (NADP(+)-dependent, decarboxylating) (EC 1.1.1.44). Genes: PAS_chr3_0277 (C4R430)
  6-phospho-D-gluconate + NADP(+) = D-ribulose 5-phosphate + CO2 + NADPH [RHEA:10116]
